Organism: Methylobacterium radiotolerans JCM 2831. Proteins placed by automatic annotation (unreviewed entries).

Sub-pathway: S-methyl-5-thio-alpha-D-ribose 1-phosphate from S-methyl-5'-thioadenosine (phosphorylase route)
Step 1 of 1: S-methyl-5'-thioadenosine phosphorylase (EC 2.4.2.28). Genes: mtnP (Mrad2831_0466, B1LU97)
  S-methyl-5'-thioadenosine + phosphate = 5-(methylsulfanyl)-alpha-D-ribose 1-phosphate + adenine [RHEA:11852]

Sub-pathway: L-methionine from S-methyl-5-thio-alpha-D-ribose 1-phosphate
Step 1 of 6: S-methyl-5-thioribose-1-phosphate isomerase (EC 5.3.1.23). Genes: mtnA (Mrad2831_4121, B1M1B6)
  5-(methylsulfanyl)-alpha-D-ribose 1-phosphate = 5-(methylsulfanyl)-D-ribulose 1-phosphate [RHEA:19989]
  5-deoxy-alpha-D-ribose 1-phosphate = 5-deoxy-D-ribulose 1-phosphate [RHEA:61296]

Pathway: L-methionine biosynthesis via salvage pathway (amino-acid biosynthesis) in Methylobacterium radiotolerans JCM 2831.
